# RNA biosynthesis > transcriptional regulation > GRF-GIF transcription factor complex > cofactor component GIF

Organism: Triticum dicoccoides
Source: MapMan bin assignment (PLAZA 5.0)

Genes assigned to this bin (5):
LOC119294976, LOC119295999, TRIDC4AG039280, TRIDC5AG016900, TRIDC5BG018620

Identifier: 15.5.50.2
Parent bin: RNA biosynthesis > transcriptional regulation > GRF-GIF transcription factor complex
